Gut microbiome atlas model msp_0861: Pentose and glucuronate interconversions
Organism: unclassified Oscillibacter (metagenomic species pangenome msp_0861)
6 reactions.
The model file names no subsystems; reactions are grouped by the subsystem or pathway that their identifiers have in BiGG, VMH, KEGG or MetaCyc, so a group may be only a fragment of its pathway.

1. 2,5-dioxopentanoate:NADP+ 5-oxidoreductase, EC 1.2.1.26
   H2O + NADP + 2,5-Dioxopentanoate -> NADPH + 2-Oxoglutarate + 2 H+  (cytosol)

2. 2-Dehydro-3-deoxy-D-gluconate:NAD+ 5-oxidoreductase, EC 1.1.1.125, 1.1.1.127
   NADH + H+ + 2,5-Diketo-3-deoxy-D-gluconate -> NAD + 2-keto-3-deoxygluconate  (cytosol)

3. ATP:D-xylulose 5-phosphotransferase, EC 2.7.1.17
   ATP + D-Lyxulose -> ADP + D-Xylulose5-phosphate  (cytosol)

4. L-ribulose-5-phosphate 4-epimerase, EC 5.1.3.4
   L-ribulose-5-phosphate <-> D-Xylulose5-phosphate  (cytosol)

5. D-Lyxose ketol-isomerase, EC 5.3.1.15
   D-Lyxulose <-> D-Lyxose  (cytosol)

6. D-mannonate hydro-lyase, EC 4.2.1.8
   D-Mannonate -> H2O + 2-keto-3-deoxygluconate  (cytosol)